Lanosterol biosynthesis in Colius striatus

Class: Terpene metabolism. Proteins placed by automatic annotation (unreviewed entries).

Sub-pathway: lanosterol from farnesyl diphosphate
Step 1 of 3: squalene synthase (EC 2.5.1.21). Genes: N325_09569 (A0A091K3W1)
  2 (2E,6E)-farnesyl diphosphate + NADPH + H(+) = squalene + 2 diphosphate + NADP(+) [RHEA:32295]
  2 (2E,6E)-farnesyl diphosphate + NADH + H(+) = squalene + 2 diphosphate + NAD(+) [RHEA:32299]
  2 (2E,6E)-farnesyl diphosphate = presqualene diphosphate + diphosphate [RHEA:22672]
  presqualene diphosphate + NADH + H(+) = squalene + diphosphate + NAD(+) [RHEA:22228]
  presqualene diphosphate + NADPH + H(+) = squalene + diphosphate + NADP(+) [RHEA:22232]
